Organism: Dioscorea dumetorum
Source: MapMan bin assignment (PLAZA 5.0)

Transporter (12):
DDU407G0668, DDU914G0035, DDU017G0013, DDU017G0001, DDU588G0020, DDU689G0033, DDU556G0969, DDU017G0021, DDU556G0603, DDU888G0090, DDU407G0505, DDU590G0006

Transporter (4):
DDU689G0058, DDU088G0052, DDU512G0293, DDU727G0009

Transporter trafficking factor (1):
DDU693G0486

MapMan bin: Nutrient uptake > phosphorus assimilation > phosphate uptake
Identifier: 25.3.2
Parent bin: Nutrient uptake > phosphorus assimilation
Child terms with annotated genes: Nutrient uptake > phosphorus assimilation > phosphate uptake > phosphate transporter (PHT1) (12); Nutrient uptake > phosphorus assimilation > phosphate uptake > phosphate transporter (PHO1) (4); Nutrient uptake > phosphorus assimilation > phosphate uptake > phosphate transporter trafficking factor (PHF1) (1)
